AGORA2 Ralstonia sp 5 2 56FAA: genome-scale metabolic model of Ralstonia sp 5 2 56FAA (version 2.01)
AGORA2 reconstructs the metabolism of human-associated microbes: drafts from KBase/ModelSEED refined with the DEMETER pipeline (Heinken et al. 2023, PMID 36658342).

The model has 1565 reactions, 1376 metabolites and 853 genes. Metabolites by compartment: cytosol 1088, extracellular space 144, periplasm 144.

Subsystems (reactions, genes):
- Transport, periplasmatic: 295, 0
- Glycerophospholipid metabolism: 181, 25
- Fatty acid synthesis: 157, 40
- Exchange/demand reaction: 152, 108
- Nucleotide interconversion: 53, 33
- Cell wall biosynthesis: 33, 21
- Valine, leucine, and isoleucine metabolism: 32, 46
- Lipopolysaccharide biosynthesis: 30, 17
- Glycolysis/gluconeogenesis: 26, 35
- Reactions with no subsystem: 23, 21
- Ubiquinone and other terpenoid-quinone biosynthesis: 22, 8
- Folate metabolism: 22, 17
- Glycine, serine, alanine, and threonine metabolism: 22, 25
- Arginine and proline metabolism: 21, 31
- Glyoxylate and dicarboxylate metabolism: 19, 28
- Peptide metabolism: 18, 4
- Terpenoid backbone biosynthesis: 18, 10
- Methionine and cysteine metabolism: 17, 23
- Vitamin B12 metabolism: 17, 10
- Pentose phosphate pathway: 17, 15
- Citric acid cycle: 16, 23
- Pyruvate metabolism: 16, 27
- NAD metabolism: 16, 14
- Histidine metabolism: 15, 22
- Phenylalanine metabolism: 14, 21
- Butanoate metabolism: 12, 25
- Tryptophan metabolism: 12, 18
- Vitamin B2 metabolism: 12, 11
- Benzoate degradation: 11, 17
- Tyrosine metabolism: 11, 23
- Purine catabolism: 11, 12
- Lysine metabolism: 11, 7
- Purine synthesis: 11, 10
- Drug metabolism: 11, 2
- Vitamin B6 metabolism: 10, 8
- Propanoate metabolism: 10, 24
- Glutamate metabolism: 10, 10
- CoA synthesis: 10, 11
- Starch and sucrose metabolism: 10, 7
- Fatty acid oxidation: 9, 14
- Thiamine metabolism: 9, 10
- Alanine and aspartate metabolism: 9, 18
- Pyrimidine synthesis: 9, 16
- Nitrogen metabolism: 9, 5
- Heme synthesis: 9, 8
- Glutathione metabolism: 8, 10
- Urea cycle: 8, 11
- Aminosugar metabolism: 8, 10
- Pentose and glucuronate interconversions: 7, 9
- Ascorbate and aldarate metabolism: 7, 7
- Sulfur metabolism: 7, 12
- Pyrimidine catabolism: 7, 6
- Fructose and mannose metabolism: 6, 10
- Beta-alanine metabolism: 5, 5
- Biotin metabolism: 5, 6
- Galactose metabolism: 5, 8
- Unassigned: 5, 7
- Nucleotide salvage pathway: 4, 5
- Cholesterol metabolism: 4, 3
- Others: 3, 8
- Inositol phosphate metabolism: 3, 1
- ROS detoxification: 3, 7
- Nucleotide sugar metabolism: 2, 2
- tRNA Charging: 2, 2
- Tetrahydrobiopterin metabolism: 2, 3
- Carbon fixation pathways in prokaryotes: 1, 12
- Aminobenzoate degradation: 1, 2
- Miscellaneous: 1, 2
- Aminophosphonate metabolism: 1, 1
- Oxidative phosphorylation: 1, 1
- Naphthalene degradation: 1, 1